Iron-sulfur cluster biosynthesis in Arsukibacterium tuosuense

Class: Cofactor biosynthesis. Proteins placed by automatic annotation (unreviewed entries).

Member: cysteine desulfurase (EC 2.8.1.7). Genes: iscS (SAMN06297280_3325, A0A285JDI8)
  (sulfur carrier)-H + L-cysteine = (sulfur carrier)-SH + L-alanine [RHEA:43892]
